Glycolysis in Thermodesulfobacterium geofontis OPF15

Class: Carbohydrate degradation. Proteins placed by automatic annotation (unreviewed entries).

Sub-pathway: D-glyceraldehyde 3-phosphate and glycerone phosphate from D-glucose
Step 2 of 4: glucose-6-phosphate isomerase (EC 5.3.1.9). Genes: pgi (TOPB45_0294, F8C397)
  alpha-D-glucose 6-phosphate = beta-D-fructose 6-phosphate [RHEA:11816]
Step 3 of 4: 6-phosphofructokinase (EC 2.7.1.11); diphosphate--fructose-6-phosphate 1-phosphotransferase (EC 2.7.1.90). Genes: pfkA (TOPB45_1305, F8C2C4)
  beta-D-fructose 6-phosphate + ATP = beta-D-fructose 1,6-bisphosphate + ADP + H(+) [RHEA:16109]
  beta-D-fructose 6-phosphate + diphosphate = beta-D-fructose 1,6-bisphosphate + phosphate + H(+) [RHEA:13613]

Sub-pathway: D-glyceraldehyde 3-phosphate from glycerone phosphate
Step 1 of 1: triose-phosphate isomerase (EC 5.3.1.1). Genes: tpiA (TOPB45_0104, F8C262)
  D-glyceraldehyde 3-phosphate = dihydroxyacetone phosphate [RHEA:18585]

Sub-pathway: pyruvate from D-glyceraldehyde 3-phosphate
Step 2 of 5: phosphoglycerate kinase (EC 2.7.2.3). Genes: pgk (TOPB45_0105, F8C263)
  (2R)-3-phosphoglycerate + ATP = (2R)-3-phospho-glyceroyl phosphate + ADP [RHEA:14801]
Step 3 of 5: phosphoglycerate mutase (2,3-diphosphoglycerate-dependent) (EC 5.4.2.11); phosphoglycerate mutase (2,3-diphosphoglycerate-independent) (EC 5.4.2.12). Genes: apgM (TOPB45_0850, F8C5H1)
  (2R)-2-phosphoglycerate = (2R)-3-phosphoglycerate [RHEA:15901]
Step 4 of 5: phosphopyruvate hydratase (EC 4.2.1.11). Genes: eno (TOPB45_0128, F8C2F4)
  (2R)-2-phosphoglycerate = phosphoenolpyruvate + H2O [RHEA:10164]
Step 5 of 5: pyruvate kinase (EC 2.7.1.40). Genes: TOPB45_1042 (F8C5Z5)
  pyruvate + ATP = phosphoenolpyruvate + ADP + H(+) [RHEA:18157]
